KBase model GCF_000970025.1, a genome-scale metabolic model of Methanosarcina barkeri MS: subsystems with one or two reactions
The model file names no subsystems; reactions are grouped by the subsystem or pathway that their identifiers have in BiGG, VMH, KEGG or MetaCyc, so a group may be only a fragment of its pathway.

- H2O + PPi => 2 Phosphate + H+ in the cytosol. diphosphate phosphohydrolase (EC 3.6.1.1), encoded by MSBRM_RS02095 and MSBRM_RS11595 and MSBRM_RS05320.
Subsystem: (aminomethyl)phosphonate degradation

- L-Proline [extracellular space] + Na+ [extracellular space] <=> L-Proline [cytosol] + Na+ [cytosol]. Na+/Proline-L symporter, encoded by MSBRM_RS05615.
- Ca2+ [extracellular space] + H+ [cytosol] => Ca2+ [cytosol] + H+ [extracellular space]. calcium transport in/out via proton antiporter (EC 2.A.19.-.-), no gene assigned.
Subsystem: Transport, extracellular

- H2S2O3 + O-Acetyl-L-serine + trdrd => Acetate + H+ + Sulfite + L-Cysteine + trdox in the cytosol. O3-acetyl-L-serine:thiosulfate 2-amino-2-carboxyethyltransferase (reducing, L-cysteine-forming) (EC 2.5.1.47, 2.5.1.49), encoded by cysK.
Subsystem: Cysteine Metabolism

- ATP + Acetate <=> ADP + Acetylphosphate in the cytosol. ATP:acetate phosphotransferase (EC 2.7.2.1, 2.7.2.15), encoded by MSBRM_RS13395.
- Phosphate + Acetyl-CoA <=> CoA + Acetylphosphate in the cytosol. acetyl-CoA:phosphate acetyltransferase (EC 2.3.1.8), encoded by pta.
Subsystem: Taurine and hypotaurine metabolism

- H2O [cytosol] => H2O [extracellular space]. H2Ot5, no gene assigned.
- L-Lysine [cytosol] + H+ [extracellular space] <=> L-Lysine [extracellular space] + H+ [cytosol]. L-lysine transport out via proton antiport reversible, encoded by MSBRM_RS02600 and MSBRM_RS06120.
Subsystem: Transport, Vacuolar

- S-Dihydroorotate + Menaquinone 8 => Orotate + Menaquinol 8 in the cytosol. dihydroorotic acid (menaquinone-8) (EC 1.3.3.1), encoded by MSBRM_RS02250 and MSBRM_RS02255.
Subsystem: Purine and Pyrimidine Biosynthesis

- ATP + NH3 + Undecaprenyl-diphospho-N-acetylmuramoyl-(N-acetylglucosamine)-L-alanyl-D-glutamyl-L-lysyl-D-alanyl-D-alanine => ADP + Phosphate + H+ + Undecaprenyl-diphospho-N-acetylmuramoyl-(N-acetylglucosamine)-L-alanyl-D-glutaminyl-L-lysyl-D-alanyl-D-alanine in the cytosol. Undecaprenyl-diphospho-N-acetylmuramoyl-(N-acetylglucosamine)- (EC 6.3.1.2), encoded by MSBRM_RS11900 and glnA.
Subsystem: Peptidoglycan Metabolism

- H2O + Acetyl-CoA + Acetoacetyl-CoA => CoA + H+ + HMG-CoA in the cytosol. acetyl-CoA:acetoacetyl-CoA C-acetyltransferase (thioester-hydrolysing, carboxymethyl-forming) (EC 2.3.3.10, 4.1.3.5), encoded by MSBRM_RS16485.
Subsystem: Synthesis and degradation of ketone bodies

- UTP + Glucose-1-phosphate <=> PPi + UDP-glucose in the cytosol. UTP:alpha-D-glucose-1-phosphate uridylyltransferase (EC 2.7.7.9), encoded by galU and galU.
Subsystem: Pentose and glucuronate interconversions

- 2 H+ + 2 O2- => O2 + H2O2 in the cytosol. Superoxide:superoxide oxidoreductase (EC 1.15.1.1), encoded by MSBRM_RS07840.
Subsystem: superoxide radicals degradation

- H2O + GTP => Formate + H+ + 7,8-Dihydroneopterin 3'-triphosphate in the cytosol. GTP 7,8-8,9-dihydrolase (EC 3.5.4.16), encoded by mptA.
- 1-4-Dihydroxy-2-naphthoate + Farnesylfarnesylgeraniol => CO2 + PPi + 2-Demethylmenaquinol 8 in the cytosol. 1,4-dihydroxy-2-naphthoate octaprenyltransferase (EC 2.5.1.74), no gene assigned.
Subsystem: superpathway of chorismate metabolism

- 2-Oxo-6-aminocaproate => H2O + H+ + delta1-Piperideine-2-carboxylate in the cytosol. 6-Amino-2-oxohexanoate cyclation, no gene assigned.
- L-Lysine <=> L-beta-Lysine in the cytosol. L-Lysine 2,3-aminomutase (EC 5.4.3.2), encoded by kamA.
Subsystem: Lysine degradation

- H+ + H2CO3 <=> H2O + CO2 in the cytosol. carbonate hydro-lyase (carbon-dioxide-forming) (EC 4.2.1.1), encoded by MSBRM_RS06325.
- 16 H2O + 16 ATP + N2 + 8 Reducedferredoxin <=> 16 ADP + 16 Phosphate + 2 NH3 + 6 H+ + 8 Oxidizedferredoxin + H2 in the cytosol. reduced ferredoxin:dinitrogen oxidoreductase (ATP-hydrolysing) (EC 1.18.6.1), encoded by vnfG or vnfD or nifH or nifD or nifK or (nifH and MSBRM_RS14670) or vnfK.
Subsystem: Nitrogen metabolism

- UDP-glucose <=> UDP-galactose in the cytosol. UDPglucose 4-epimerase (EC 5.1.3.2), encoded by MSBRM_RS17840 and MSBRM_RS04135 and MSBRM_RS18025 and MSBRM_RS04310.
- UTP + D-Galactose 1-phosphate <=> PPi + UDP-galactose in the cytosol. UTP:alpha-D-galactose-1-phosphate uridylyltransferase (EC 2.7.7.10), encoded by MSBRM_RS14060.
Subsystem: Galactose metabolism

- NADH [cytosol] + 4.5 H+ [cytosol] + Ubiquinone-8 [cytosol] <=> NAD [cytosol] + 3.5 H+ [extracellular space] + Ubiquinol-8 [cytosol]. NADH dehydrogenase (ubiquinone-8 & 3.5 protons) (EC 1.6.5.3), encoded by MSBRM_RS06250 or (fpoD and fpoN and MSBRM_RS08295 and fpoB and fpoM and fpoL and fpoK and fpoH).
Subsystem: Oxidoreduction of electron transfer metabolites

- beta-D-Glucose 1-phosphate <=> beta-D-Glucose 6-phosphate in the cytosol. beta-D-Glucose 1-phosphate 1,6-phosphomutase (EC 5.4.2.6), encoded by MSBRM_RS14650 and MSBRM_RS01585.
Subsystem: Starch and sucrose metabolism

- Isopentenyldiphosphate + Farnesyldiphosphate => PPi + H+ + trans,trans,cis-Geranylgeranyl diphosphate in the cytosol. Farnesyl diphosphate:Isopentenyl diphosphate farnesyl cistransferase (EC 2.5.1.-), encoded by MSBRM_RS17615 and MSBRM_RS07845.
Subsystem: rubber biosynthesis

- H2O + Cys-Gly <=> Glycine + L-Cysteine in the cytosol. L-cysteinylglycine dipeptidase (EC 3.4.11.1, 3.4.11.2, 3.4.11.23), encoded by map or MSBRM_RS12995 or (MSBRM_RS10285 and MSBRM_RS07100).
- L-Glutamate + Cys-Gly => H2O + GSH in the cytosol. glutathione gamma-glutamylaminopeptidase (EC 2.3.2.2, 3.4.19.13), no gene assigned.
Subsystem: Glutathione metabolism

- S-Adenosyl-L-methionine + UroporphyrinogenIII <=> S-Adenosyl-homocysteine + H+ + Precorrin 1 in the cytosol. S-adenosyl-L-methionine:uroporphyrinogen-III C-methyltransferase (EC 2.1.1.107), encoded by cobA.
- S-Adenosyl-L-methionine + Precorrin 1 <=> S-Adenosyl-homocysteine + Precorrin 2 in the cytosol. S-adenosyl-L-methionine:precorrin-1 C-methyltransferase (EC 2.1.1.107), encoded by cobA.
Subsystem: adenosylcobalamin biosynthesis II (aerobic)

- ATP + CoA + Acetoacetate => PPi + AMP + H+ + Acetoacetyl-CoA in the cytosol. Acetoacetate:CoA ligase (AMP-forming) (EC 6.2.1.16), encoded by MSBRM_RS14210 and MSBRM_RS08100.
Subsystem: Butanoate metabolism

- NADH + H+ + Ubiquinone-8 => NAD + Ubiquinol-8 in the cytosol. dihydronicotinamide adenine dinucleotide-coenzyme Q reductase (EC 1.6.5.2, 1.6.5.3, 1.6.5.9), encoded by MSBRM_RS15635.
Subsystem: aerobic respiration I (cytochrome c)

- H+ + 4-Carboxymuconolactone => CO2 + 3-oxoadipate-enol-lactone in the cytosol. 4-Carboxymuconolactone carboxy-lyase (EC 4.1.1.44), encoded by MSBRM_RS16330 and MSBRM_RS15675 and MSBRM_RS10000 and MSBRM_RS08965 and MSBRM_RS12260 and MSBRM_RS01455.
Subsystem: Benzoate degradation

- Acetyl-CoA + Butyryl-CoA <=> CoA + 3-Oxohexanoyl-CoA in the cytosol. butanoyl-CoA:acetyl-CoA C-butanoyltransferase (EC 2.3.1.16, 2.3.1.9), encoded by MSBRM_RS16480.
Subsystem: Fatty acid elongation

- H+ + Indolepyruvate => CO2 + Indoleacetaldehyde in the cytosol. 3-(indol-3-yl)pyruvate carboxy-lyase [(2-indol-3-yl)acetaldehyde-forming] (EC 4.1.1.43, 4.1.1.74), encoded by MSBRM_RS02515.
Subsystem: Tryptophan metabolism

- ATP + CoA + ocdca <=> PPi + AMP + H+ + strcoa in the cytosol. acyl-coenzyme A ligase (EC 6.2.1.3), encoded by MSBRM_RS14210 and MSBRM_RS08100.
- ATP + CoA + Myristic acid => PPi + AMP + H+ + Myristoyl-CoA in the cytosol. acyl-coenzyme A ligase (EC 6.2.1.3), encoded by MSBRM_RS14210 and MSBRM_RS08100.
Subsystem: long-chain fatty acid activation

- CO2 + H+ + Succinyl-CoA + Reducedferredoxin <=> CoA + 2-Oxoglutarate + Oxidizedferredoxin in the cytosol. 2-oxoglutarate synthase (rev) (EC 1.2.7.3), encoded by MSBRM_RS11675 or MSBRM_RS11670.
Subsystem: Central Metabolism

- H+ [extracellular space] + K+ [cytosol] <=> H+ [cytosol] + K+ [extracellular space]. potassium transport out via proton antiport (EC 2.A.37.-.-), encoded by (MSBRM_RS06670 and MSBRM_RS06455) or (trkA and MSBRM_RS06990 and trkA).
Subsystem: Channel-type facilitator

- AMP + Triphosphate <=> ADP + PPi in the cytosol. adenylate kinase (Inorganic triphosphate), encoded by MSBRM_RS13735.
Subsystem: Nucleotide Metabolism

- Arsenite [cytosol] <=> Arsenite [extracellular space]. arsenite transporter via uniport, encoded by MSBRM_RS16590.
Subsystem: arsenic detoxification (mammals)

- H2O + 4-Nitrophenyl phosphate => Phosphate + PNP in the cytosol. 4-Nitrophenyl phosphate phosphohydrolase (EC 3.1.3.1, 3.1.3.2, 3.1.3.41), encoded by MSBRM_RS07005 and MSBRM_RS03885.
Subsystem: Aminobenzoate degradation

- S-Dihydroorotate + Ubiquinone-8 => Orotate + Ubiquinol-8 in the cytosol. (S)-dihydroorotate:quinone oxidoreductase (EC 1.3.3.1, 1.3.5.2), encoded by MSBRM_RS02250 and MSBRM_RS02255.
Subsystem: superpathway of histidine, purine, and pyrimidine biosynthesis

- Pyruvate + H+ <=> CO2 + Acetaldehyde in the cytosol. pyruvate carboxy-lyase (acetaldehyde-forming) (EC 4.1.1.1), encoded by MSBRM_RS02515.
Subsystem: pyruvate fermentation to ethanol II

- S-Adenosyl-L-methionine + trans-Aconitate <=> S-Adenosyl-homocysteine + (E)-3-(Methoxycarbonyl)pent-2-enedioate in the cytosol. S-adenosyl-L-methionine:(E)-prop-1-ene-1,2,3-tricarboxylate 2'-O-methyltransferase (EC 2.1.1.144), encoded by MSBRM_RS01640.
Subsystem: Alternate Carbon

- ATP + CoA + octadecenoate => PPi + AMP + Octadecenoyl-CoA in the cytosol. fatty-acid--CoA ligase (octadecenoate), encoded by MSBRM_RS14210 and MSBRM_RS08100.
Subsystem: Fatty acid activation

- 2-Oxoglutarate + L-Phenylalanine <=> L-Glutamate + Phenylpyruvate in the cytosol. L-Phenylalanine:2-oxoglutarate aminotransferase (EC 2.6.1.1, 2.6.1.5, 2.6.1.57), encoded by MSBRM_RS05915 or hisC.
Subsystem: Phenylalanine metabolism

- NAD + CoA + 4MOP => NADH + CO2 + Isovaleryl-CoA in the cytosol. 4-methyl-2-oxopentanoate:NAD+ oxidoreductase (CoA-mehtylpropanoylating) (EC 1.2.1.25), no gene assigned.
Subsystem: L-leucine degradation I

- Phosphate + D-fructose-6-phosphate => H2O + Acetylphosphate + D-Erythrose4-phosphate in the cytosol. D-fructose-6-phosphate D-erythrose-4-phosphate-lyase (adding phosphate; acetyl-phosphate-forming) (EC 4.1.2.22), no gene assigned.
Subsystem: Carbon fixation in photosynthetic organisms

- Glycerol-3-phosphate + strcoa => CoA + 1-octadecanoyl-sn-glycerol 3-phosphate in the cytosol. acyl-CoA:sn-glycerol-3-phosphate 1-O-acyltransferase (EC 2.3.1.15), no gene assigned.
Subsystem: superpathway of phospholipid biosynthesis I (bacteria)

- NAD + 2-Isopropylmalate => NADH + CO2 + 4MOP in the cytosol. 3-isopropylmalate dehydrogenase, no gene assigned.
Subsystem: Valine, leucine, and isoleucine metabolism

- H2O + NAD + Formaldehyde => NADH + Formate + 2 H+ in the cytosol. Formaldehyde:NAD+ oxidoreductase (EC 1.2.1.46), no gene assigned.
Subsystem: Chloroalkane and chloroalkene degradation

- H2O + Tetradecenoyl-CoA => CoA + 2 H+ + tetradecenoate in the cytosol. fatty-acid-CoA thioesterase (tetradecenoate), no gene assigned.
- ATP + ACP + tetradecenoate => PPi + AMP + 2 H+ + Tetradecenoyl-ACP in the cytosol. acyl-[acyl-carrier-protein] synthetase  (n-C14:1) (EC 6.2.1.20), no gene assigned.
Subsystem: Cell Envelope Biosynthesis

- Pyruvate + L-Aspartate4-semialdehyde => 2 H2O + H+ + Dihydrodipicolinate in the cytosol. L-Aspartate-4-semialdehyde hydro-lyase (adding pyruvate and cyclizing) (EC 4.2.1.52), no gene assigned.
Subsystem: L-lysine biosynthesis I

- NADPH + NH3 + 2 H+ + tetrahydrodipicolinate => NADP + meso-2,6-Diaminopimelate in the cytosol. diaminopimelate dehydrogenase, no gene assigned.
Subsystem: Threonine and Lysine Metabolism

- H2O + NADP + p-Hydroxybenzaldehyde => NADPH + 2 H+ + 4-Hydroxybenzoate in the cytosol. 4-Hydroxybenzaldehyde:NADP+ oxidoreductase (EC 1.2.1.7), no gene assigned.
Subsystem: Toluene degradation

- H2O + Homocysteine => NH3 + H+ + 2-Oxobutyrate + H2S in the cytosol. L-homocysteine hydrogen-sulfide-lyase (deaminating; 2-oxobutanoate-forming) (EC 4.4.1.2), no gene assigned.
Subsystem: Sulfur metabolism

- Isopentenyldiphosphate + all-trans-Hexaprenyl diphosphate => PPi + H+ + all-trans-Heptaprenyl diphosphate in the cytosol. trans-hexaprenyltranstransferase (EC 2.5.1.-, 2.5.1.30), no gene assigned.
Subsystem: Teichoic acid biosynthesis

- H2O + NADP + Formaldehyde + XAN => NADPH + O2 + H+ + 1-Methylxanthine in the cytosol. rxn07760 (EC 1.13.12.-), no gene assigned.
- H2O + NADP + Formaldehyde + 1-Methylxanthine => NADPH + O2 + H+ + Theophylline in the cytosol. rxn07766 (EC 1.13.12.-), no gene assigned.
Subsystem: Caffeine metabolism

- 2 H2O + NADP + Octadecenoyl-CoA => NADPH + O2 + 2 H+ + strcoa in the cytosol. stearoyl-CoA desaturase (n-C18:0CoA -> n-C18:1CoA), no gene assigned.
Subsystem: Fatty Acid Metabolism

- 3 H+ + kdo2-lipid a + ADP-L-glycero-D-manno-heptose => ADP + heptosyl-kdo2-lipidA in the cytosol. heptosyltransferase I (LPS core synthesis) (EC 2.4.-.-), no gene assigned.
- ADP-L-glycero-D-manno-heptose + heptosyl-kdo2-lipidA => ADP + heptosyl-heptosyl-kdo2-lipidA in the cytosol. heptosyltransferase II (LPS core synthesis) (EC 2.-.-.-), no gene assigned.
Subsystem: Lipid A-core biosynthesis (E. coli K-12)

- NAD + CoA + 3MOP => NADH + CO2 + 2-Methylbutyryl-CoA in the cytosol. (S)-3-methyl-2-oxopentanoate:NAD+ 2-oxidoreductase (CoA-methylbutanoylating) (EC 1.2.1.-, 1.2.1.25), no gene assigned.
Subsystem: L-isoleucine degradation I

- L-Alanine => D-Alanine in the cytosol. alanine racemase (EC 5.1.1.1), no gene assigned.
- ATP + 2 D-Alanine => ADP + Phosphate + H+ + Ala-Ala in the cytosol. D-AlanineD-Alanine ligase (ADP-forming) (EC 6.3.2.4), no gene assigned.
Subsystem: D-Alanine metabolism

- D-Ribulose5-phosphate => D-Arabinose5-phosphate in the cytosol. D-arabinose-5-phosphate aldose-ketose-isomerase (EC 5.3.1.13), no gene assigned.
Subsystem: superpathway of (Kdo)2-lipid A biosynthesis

- 8 H2O + 16 NADP + 7 CO2 + 7 ACP + Octadecanoyl-ACP => 16 NADPH + 15 H+ + Acetoacetyl-ACP + 7 Malonyl-acyl-carrierprotein- in the cytosol. Fatty acid biosynthesis (n-C18:0), no gene assigned.
Subsystem: Fatty acid synthesis

- ATP + ocdca + ACP => PPi + AMP + 2 H+ + Octadecanoyl-ACP in the cytosol. stearate-[acyl-carrier-protein] ligase (EC 6.2.1.20), no gene assigned.
Subsystem: heptadecane biosynthesis